Arachidonic acid metabolism - Kangiella aquimarina
KEGG pathway kam00590
Organism: Kangiella aquimarina (Prokaryotes > Bacteria > other Gammaproteobacteria > Kangiella)
Projected from a reference pathway through KEGG orthologs, so not all of it need apply to this organism.
Only part of this genome's gene assignments is listed here.
Class: Metabolism > Lipid metabolism

Reactions
  Phosphatidylcholine <=> Arachidonate. Phosphatidylcholine + H2O <=> 1-Acyl-sn-glycero-3-phosphocholine + Arachidonate (R01317, EC 3.1.1.4). Catalysed by phospholipase A1/A2: SR900_11685.
  Leukotriene A4 => Leukotriene B4. Leukotriene A4 + H2O <=> Leukotriene B4 (R03057, EC 3.3.2.6). Catalysed by leukotriene-A4 hydrolase: SR900_07370.
